A KEGG organism pathway
Organism: Yoonia phaeophyticola (Prokaryotes > Bacteria > Alphaproteobacteria > Yoonia)
Projected from a reference pathway through KEGG orthologs, so not all of it need apply to this organism.

[Reactions]
* (5S,6S)-6-Amino-5-hydroxycyclohexa-1,3-diene-1-carboxylate <=> (1R,6S)-6-Amino-5-oxocyclohex-2-ene-1-carboxylate (R09707, EC 5.3.3.17). Catalysed by trans-2,3-dihydro-3-hydroxyanthranilate isomerase: AABB29_11345.
* Chorismate => Anthranilate. Chorismate + L-Glutamine <=> Anthranilate + Pyruvate + L-Glutamate (R00986, EC 4.1.3.27). Catalysed by anthranilate synthase component I: trpE (AABB29_14490); anthranilate synthase component II: AABB29_12610.

Name of this pathway: Phenazine biosynthesis - Yoonia phaeophyticola
KEGG pathway yphy00405
Class: Metabolism > Biosynthesis of other secondary metabolites
